Dimethylallyl diphosphate biosynthesis in Dicrurus megarhynchus

Class: Isoprenoid biosynthesis. Proteins placed by automatic annotation (unreviewed entries).

Sub-pathway: dimethylallyl diphosphate from isopentenyl diphosphate
Step 1 of 1: isopentenyl-diphosphate Delta-isomerase (EC 5.3.3.2). Genes: Idi1 (DICMEG_R00560, A0A7K9ZP23)
  isopentenyl diphosphate = dimethylallyl diphosphate [RHEA:23284]
